Thiosulfate disproportionation III (rhodanese)

Organism: Olea europaea
Source: Plant Reactome R-OEU-1119581; GO: sulfur compound metabolic process (GO:0006790)

Inferred computationally, by protein orthology, from the curated rice pathway; names of forms and residue numbers follow that pathway's proteins.

Part of: Inorganic nutrients metabolism

Steps:

1. thiosulfate+hydrogen cyanide->sulfite+thiocyanate
Equation: HCN + thiosulfate → H2SO3 + thiocyanate
Takes place in: cytosol
Catalysed by: Homologues of thiosulfate sulfurtransferase, thiosulfate-cyanide sulfurtransferase activity (EC 2.8.1.1)
Where:
  HCN = hydrogen cyanide
  H2SO3 = sulfurous acid
  Homologues of thiosulfate sulfurtransferase = any of OE9A120292, OE9A059382, OE9A106063

Participating genes (3): OE9A059382, OE9A106063, OE9A120292